A KEGG organism pathway
Organism: Paenibacillus chitinolyticus (Prokaryotes > Bacteria > Bacilli > Paenibacillus)
Projected from a reference pathway through KEGG orthologs, so not all of it need apply to this organism.

## Reactions
  4-Hydroxy-2-oxopentanoate => Acetaldehyde. Acetaldehyde + Pyruvate <=> 4-Hydroxy-2-oxopentanoate (R00750, EC 4.1.3.39). Catalysed by 4-hydroxy 2-oxovalerate aldolase: PC41400_27830.
  (3S)-3-Hydroxyadipyl-CoA => 3-Oxoadipyl-CoA. (3S)-3-Hydroxyadipyl-CoA + NAD+ <=> 3-Oxoadipyl-CoA + NADH + H+ (R06941, EC 1.1.1.157). Catalysed by 3-hydroxybutyryl-CoA dehydrogenase: PC41400_12025.
  Phenylpyruvate <=> L-Phenylalanine. L-Phenylalanine + 2-Oxoglutarate <=> Phenylpyruvate + L-Glutamate (R00694, EC 2.6.1.1, 2.6.1.9). Catalysed by histidinol-phosphate aminotransferase: hisC (PC41400_08650), PC41400_11845; aspartate aminotransferase: PC41400_08655.
  D-Phenylalanine <=> Phenylpyruvate. D-Phenylalanine + 2-Oxoglutarate <=> Phenylpyruvate + D-Glutamate (R01582, EC 2.6.1.21). Catalysed by D-alanine transaminase: dat (PC41400_10405).
  2-Phenylacetamide => Phenylacetic acid. 2-Phenylacetamide + H2O <=> Phenylacetic acid + Ammonia (R02540, EC 3.5.1.4). Catalysed by amidase: PC41400_06030.

The pathway described above: Phenylalanine metabolism - Paenibacillus chitinolyticus
KEGG pathway pchi00360
Class: Metabolism > Amino acid metabolism
